A KEGG organism pathway
Organism: Pseudomonas juntendi (Prokaryotes > Bacteria > other Gammaproteobacteria > Pseudomonas)
The steps and any description are KEGG's general ones. This genome's genes are matched to them by orthology.

[Reaction sequence 1 (genes listed for only part of it)]
(1) CO2 + D-Ribulose 1,5-bisphosphate => 3-Phospho-D-glycerate. Reaction R00024. No gene is listed for this step.
(2) 3-Phospho-D-glycerate => 3-Phospho-D-glyceroyl phosphate. ATP + 3-Phospho-D-glycerate <=> ADP + 3-Phospho-D-glyceroyl phosphate (R01512, EC 2.7.2.3). Catalysed by phosphoglycerate kinase: L1P09_22980.
(3) 3-Phospho-D-glyceroyl phosphate => D-Glyceraldehyde 3-phosphate. D-Glyceraldehyde 3-phosphate + Orthophosphate + NAD+ <=> 3-Phospho-D-glyceroyl phosphate + NADH + H+ (R01061, EC 1.2.1.12). Catalysed by glyceraldehyde 3-phosphate dehydrogenase (phosphorylating): gap (L1P09_04645), L1P09_07945.
(4) D-Glyceraldehyde 3-phosphate <=> Glycerone phosphate (R01015, EC 5.3.1.1). Catalysed by triosephosphate isomerase (TIM): tpiA (L1P09_21695).
(5) D-Glyceraldehyde 3-phosphate + Glycerone phosphate => D-Fructose 1,6-bisphosphate. D-Fructose 1,6-bisphosphate <=> Glycerone phosphate + D-Glyceraldehyde 3-phosphate (R01068, EC 4.1.2.13). Catalysed by fructose-bisphosphate aldolase, class II: fba (L1P09_22965).
(6) D-Fructose 1,6-bisphosphate => D-Fructose 6-phosphate. D-Fructose 1,6-bisphosphate + H2O <=> D-Fructose 6-phosphate + Orthophosphate (R00762, EC 3.1.3.11). Catalysed by fructose-1,6-bisphosphatase I: L1P09_23370.
(7) D-Fructose 6-phosphate + D-Glyceraldehyde 3-phosphate <=> D-Erythrose 4-phosphate + D-Xylulose 5-phosphate (R01067, EC 2.2.1.1). Catalysed by transketolase: tkt (L1P09_22990).
(8) D-Erythrose 4-phosphate + Glycerone phosphate => Sedoheptulose 1,7-bisphosphate. Sedoheptulose 1,7-bisphosphate <=> Glycerone phosphate + D-Erythrose 4-phosphate (R01829, EC 4.1.2.13). Catalysed by fructose-bisphosphate aldolase, class II: fba.
(9) From the product of step 7: D-Erythrose 4-phosphate + D-Fructose 6-phosphate => Sedoheptulose 7-phosphate + D-Glyceraldehyde 3-phosphate. Sedoheptulose 7-phosphate + D-Glyceraldehyde 3-phosphate <=> D-Erythrose 4-phosphate + D-Fructose 6-phosphate (R08575, EC 2.2.1.2). Catalysed by transaldolase: tal (L1P09_08035).
(10) From the product of step 8: Sedoheptulose 1,7-bisphosphate => Sedoheptulose 7-phosphate. Reaction R01845. No gene is listed for this step.
(11) Sedoheptulose 7-phosphate + D-Glyceraldehyde 3-phosphate <=> D-Ribose 5-phosphate + D-Xylulose 5-phosphate (R01641, EC 2.2.1.1). Catalysed by transketolase: tkt.
(12) D-Ribose 5-phosphate <=> D-Ribulose 5-phosphate (R01056, EC 5.3.1.6). Catalysed by ribose 5-phosphate isomerase A: rpiA (L1P09_23940).
(13) From the product of step 11: D-Xylulose 5-phosphate => D-Ribulose 5-phosphate. D-Ribulose 5-phosphate <=> D-Xylulose 5-phosphate (R01529, EC 5.1.3.1). Catalysed by ribulose-phosphate 3-epimerase: rpe (L1P09_01955).
(14) D-Ribulose 5-phosphate => D-Ribulose 1,5-bisphosphate. Reaction R01523. No gene is listed for this step.

[Reaction sequence 2 (genes listed for only part of it)]
(1) Phosphoenolpyruvate => Oxaloacetate. Orthophosphate + Oxaloacetate <=> H2O + Phosphoenolpyruvate + CO2 (R00345, EC 4.1.1.31). Catalysed by phosphoenolpyruvate carboxylase: ppc (L1P09_05070).
(2) Oxaloacetate <=> L-Aspartate. Reaction R00355. No gene is listed for this step.
(3) L-Aspartate <=> Oxaloacetate. Reaction R00355. No gene is listed for this step.
(4) Oxaloacetate => Phosphoenolpyruvate. ATP + Oxaloacetate <=> ADP + Phosphoenolpyruvate + CO2 (R00341, EC 4.1.1.49). Catalysed by phosphoenolpyruvate carboxykinase (ATP): L1P09_01060.

[Further reactions]
* (S)-Malate <=> Pyruvate + CO2. (S)-Malate + NADP+ <=> Pyruvate + CO2 + NADPH + H+ (R00216, EC 1.1.1.40). Catalysed by malate dehydrogenase (oxaloacetate-decarboxylating)(NADP+): L1P09_23650.

This pathway is Carbon fixation in photosynthetic organisms - Pseudomonas juntendi.
KEGG pathway pju00710
Class: Metabolism > Energy metabolism
